A KEGG organism pathway
Organism: Methanobacterium aridiramus (Prokaryotes > Archaea > Methanobacteriota > Methanobacterium)
Projected from a reference pathway through KEGG orthologs, so not all of it need apply to this organism.
Only part of this genome's gene assignments is listed here.

Reactions:
di-trans,poly-cis-Undecaprenyl diphosphate => di-trans,poly-cis-Undecaprenyl phosphate. di-trans,poly-cis-Undecaprenyl diphosphate + H2O <=> di-trans,poly-cis-Undecaprenyl phosphate + Orthophosphate (R05627, EC 3.6.1.27). Catalysed by undecaprenyl-diphosphatase: FGU46_05025.

This pathway is Teichoic acid biosynthesis - Methanobacterium aridiramus.
KEGG pathway mrid00552
Class: Metabolism > Glycan biosynthesis and metabolism
